Glycerophospholipid metabolism in Brevundimonas naejangsanensis

Class: Membrane lipid metabolism. Proteins placed by automatic annotation (unreviewed entries).

Member: glycerol-3-phosphate dehydrogenase [NAD(P)(+)] (EC 1.1.1.94); glycerol-3-phosphate dehydrogenase (NAD(+)) (EC 1.1.1.8). Genes: gpsA (DA69_12430, A0A172Y8A1), gpsA (D8I30_05420, A0A494RL32)
  sn-glycerol 3-phosphate + NAD(+) = dihydroxyacetone phosphate + NADH + H(+) [RHEA:11092]
  sn-glycerol 3-phosphate + NADP(+) = dihydroxyacetone phosphate + NADPH + H(+) [RHEA:11096]
